Methionine Metabolism in marine actinobacterium PHSC20C1
Subsystem of EMBL GEMs marine actinobacterium PHSC20C1, a genome-scale metabolic model of marine actinobacterium PHSC20C1. It holds 16 reactions and 11 genes.
The model file names no subsystems; reactions are grouped by the subsystem or pathway that their identifiers have in BiGG, VMH, KEGG or MetaCyc, so a group may be only a fragment of its pathway.

1. Homoserine O trans acetylase (HSERTA), EC 2.3.1.31
   Acetyl-CoA + L-Homoserine ⇌ CoA + O Acetyl L homoserine  (cytosol)
   Genes: WP_009771770.1 or WP_009774121.1

2. O acetylhomoserine  thiol  lyase (AHSERL2), EC 2.5.1.49
   Hydrogen sulfide + O Acetyl L homoserine → Acetate + H+ + L-Homocysteine  (cytosol)
   Genes: WP_009774121.1

3. Adenosylhomocysteinase (AHCi), EC 3.3.1.1
   S-Adenosyl-L-homocysteine + H2O ⇌ Adenosine + L-Homocysteine  (cytosol)
   Genes: WP_040799859.1

4. Cystathionine beta synthase (CYSTS), EC 4.2.1.22
   L-Homocysteine + L-Serine → L-Cystathionine + H2O  (cytosol)

5. Cystathionine g lyase (CYSTGL), EC 4.4.1.1
   L-Cystathionine + H2O → 2-Oxobutanoate + L-Cysteine + Ammonium  (cytosol)
   Genes: WP_009772954.1

6. O-succinylhomoserine lyase (L-cysteine) (SHSL1), EC 2.5.1.48
   L-Cysteine + O-Succinyl-L-homoserine → L-Cystathionine + H+ + Succinate  (cytosol)
   Genes: WP_009772954.1 or WP_009774121.1

7. Cystathionine b-lyase (CYSTL), EC 4.4.1.8
   L-Cystathionine + H2O → L-Homocysteine + Ammonium + Pyruvate  (cytosol)
   Genes: WP_009774314.1 or WP_083772868.1

8. Homocysteine S-methyltransferase (HCYSMT), EC 2.1.1.10
   S-Adenosyl-L-methionine + L-Homocysteine → S-Adenosyl-L-homocysteine + H+ + L-Methionine  (cytosol)
   Genes: WP_009773648.1

9. Cytosine 5 methyltransferase (CYTOM), EC 2.1.1.37
   S-Adenosyl-L-methionine + Cytosine ⇌ S-Adenosyl-L-homocysteine + H+ + 5-Methylcytosine  (cytosol)

10. Methionine adenosyltransferase (METAT), EC 2.5.1.6
   ATP + H2O + L-Methionine → S-Adenosyl-L-methionine + Phosphate + Diphosphate  (cytosol)
   Genes: WP_009772247.1

11. Methionine g lyase (METGL), EC 4.4.1.11
   H2O + L-Methionine → 2-Oxobutanoate + Ammonium + Methanethiol  (cytosol)
   Genes: WP_009772954.1

12. Methionine oxidation 2 (spontaneous) (METOX2s)
   Hydrogen peroxide + L-Methionine → H2O + L-methionine-R-sulfoxide  (cytosol)
   Genes: none (spontaneous)

13. L-methionine-R-sulfoxide reductase (METSOXR2), EC 1.8.4.14
   L-methionine-R-sulfoxide + Reduced thioredoxin → H2O + L-Methionine + Oxidized thioredoxin  (cytosol)
   Genes: WP_009772937.1 or (WP_009772937.1 and WP_009773261.1) or (WP_009772937.1 and WP_009773582.1)

14. Homoserine O-succinyltransferase (HSST), EC 2.3.1.46
   L-Homoserine + Succinyl-CoA → CoA + O-Succinyl-L-homoserine  (cytosol)

15. O-succinylhomoserine lyase (H2S) (SHSL2r), EC 2.5.1.48
   Hydrogen sulfide + O-Succinyl-L-homoserine → H+ + L-Homocysteine + Succinate  (cytosol)
   Genes: WP_009772954.1 or WP_009774121.1

16. O succinylhomoserine lyase  elimination   reversible (SHSL4r), EC 4.2.99.9
   H2O + O-Succinyl-L-homoserine → 2-Oxobutanoate + H+ + Ammonium + Succinate  (cytosol)
   Genes: WP_009772954.1

Genes: WP_040799859.1, WP_009774121.1, WP_009772954.1, WP_009774314.1, WP_083772868.1, WP_009773648.1, WP_009771770.1, WP_009772247.1, WP_009772937.1, WP_009773261.1, WP_009773582.1